One subsystem of AGORA2 Coprococcus comes ERR1022382, a genome-scale metabolic model of Coprococcus comes ERR1022382, version 2.01: 7 reactions and 5 genes.

1. Erythrose 4-phosphate dehydrogenase, EC 1.2.1.72
   D-Erythrose 4-phosphate + H2O + NAD+ ⇌ 4-Phospho-D-erythronate + 2 H+ + NADH  (cytosol)
   Genes: ERR1022382.contigs.RAST.CDS.1905 or ERR1022382.contigs.RAST.CDS.1702
   MetaNetX MNXR1822

2. Pyridoxine biosynthesis glutamine amidotransferase, EC 2.4.2.-
   Glyceraldehyde 3-phosphate + L-glutamine + D-ribulose 5-phosphate(2-) → L-glutamate + 3 H2O + H+ + phosphate + Pyridoxal 5-phosphate  (cytosol)
   MetaNetX MNXR79873

3. O-Phospho-4-hydroxy-L-threonine:2-oxoglutarate aminotransferase, EC 2.6.1.52
   L-glutamate + 2-Oxo-3-hydroxy-4-phosphobutanoate ⇌ 2-Oxoglutarate + O-Phospho-4-hydroxy-L-threonine  (cytosol)
   Genes: ERR1022382.contigs.RAST.CDS.1907
   MetaNetX MNXR32039

4. 4-Hydroxy-L-threonine synthase, EC 4.2.3.1
   H2O + O-Phospho-4-hydroxy-L-threonine → 4-Hydroxy-L-threonine + phosphate  (cytosol)
   Genes: ERR1022382.contigs.RAST.CDS.1882
   MetaNetX MNXR239

5. Pyridoxamine Kinase, EC 2.7.1.35
   ATP + Pyridoxamine → ADP + H+ + Pyridoxamine 5-phosphate  (cytosol)
   Genes: ERR1022382.contigs.RAST.CDS.2077
   Rhea 25107; KEGG R02493; MetaNetX MNXR103357

6. Pyridoxal Kinase, EC 2.7.1.35
   ATP + Pyridoxal → ADP + H+ + Pyridoxal 5-phosphate  (cytosol)
   Genes: ERR1022382.contigs.RAST.CDS.2077
   Rhea 10227; KEGG R00174; MetaNetX MNXR103361

7. Pyridoxine Kinase, EC 2.7.1.35
   ATP + Pyridoxine → ADP + H+ + Pyridoxine 5-phosphate  (cytosol)
   Genes: ERR1022382.contigs.RAST.CDS.2077
   Rhea 25111; KEGG R01909; MetaNetX MNXR103362

Subsystem: Vitamin B6 metabolism